5q35 copy number variation
Organism: Sus scrofa. WikiPathways WP5380.
This pathway was inferred from Homo sapiens pathway WP5380.gpml (WP5380_r140549) with a 84.0% conversion rate.
Classified as: disease of mental health; disease pathway; Sotos syndrome

A deletion in the chromosomal region 5q35 can cause the rare genetic disorder Sotos syndrome. Sotos syndrome is characterised by psychiatric disorders (autism, intellectual disability, developmental delay) and excessive growth. Also, duplication of 5q35 has been recorded.

Interactions:
- NTN1 stimulates UNC5A
- UNC5A binds MAGED1 (PMID 12598531)
- MAGED1 -> [Netrin signaling pathway] (By similarity)
- hsa-miR-654-5p -| GPRIN1 (By similarity; PMID 34805531)
- GPRIN1 stimulates [Canonical NF-kB pathway] (By similarity; PMID 34805531)
- RN7SL684P -> Function unknown
- HIGD2A binds COX5B:COX1:COX5A:COX6A1:COX7A1:COX8A:COX4I1:COX7C:COX3:COX6B1 (LOC100519366):COX6C:COX2:COX7B:HIGD2A complex (PMID 22342701)
- CLTB (NOP16) binds HIP1R (PMID 15533940)
- CLTB (NOP16) binds HIP1 (PMID 15533940)
- FAF2 stimulates IGF1R (PMID 26692333)
- FAF2 -> [Protein ubiquitination] (PMID 18711132, 24215460)
- IGF1R stimulates [IGF-1 signaling] (PMID 26692333)
- RNF44 binds HIC2 (PMID 36650953)
- HIC2 -| PTPRN2 (PMID 36650953)
- SNCB -| SNCA (PMID 11683992)
- SIMC1 -| CAPN3 (PMID 23707407)
- KIAA1191 binds NELFB (PMID 21153684)
- KIAA1191 -> May be involved in the regulation of neuronal survival, differentiation and axonal outgrowth
- ARL10 -> Function unknown
- NOP16 binds EED (PMID 37397991)
- NOP16 binds KDM6B (PMID 37397991)
- NOP16 -> acts as a H3K27 mimic increases selectively H3K27me3 when knocked out
- CDHR2 binds ANKS4B:USH1C:CDHR5:MYO7B:CDHR2 complex (PMID 24725409)
- CDHR2 binds CDHR5 (requires Ca²⁺; PMID 24725409)
- CDHR2 -> May play a role in cell-cell adhesion and contact inhibition (PMID 12117771)
- CDHR5 -> Controls the packing of microvilli at the apical membrane of epithelial cells
- EIF4E1B binds 7-methylguanosine-containing mRNA cap (xenopus; PMID 25463438)
- 7-methylguanosine-containing mRNA cap -> Facilitates ribosome binding
- TSPAN17 stimulates ADAM10 (PMID 28600292)
- UIMC1 binds BABAM2:BRCA1-A complex:ABRAXAS1:BRCC3:BABAM1:UIMC1 complex (PMID 17525340)
- ZNF346 binds dsRNA (PMID 24521053)
- ZNF346 binds may bind to miRNA hairpins (PMID 28431233)
- ZNF346 binds (dsDNA, ssRNA) (PMID 24521053)
- D-glucose => D-glucose 6-phosphate (catalysed by HK3; PMID 8717435)
- D-fructose => D-fructose-6-phosphate (catalysed by HK3; PMID 8717435)
- ABHD5 is required for PNPLA2 (inhibited by FAF2; PMID 23297223)
- PNPLA2 stimulates Lipid droplet degradation (PMID 23297223)
- (6-Hydroxydopamine, Staurosporine) stimulates [Apoptosis] (inhibited by SNCB; PMID 12867415)
- BRCA1:BARD1 complex binds (H2AX, H2A) (stimulated by BABAM2:BRCA1-A complex:ABRAXAS1:BRCC3:BABAM1:UIMC1 complex)
- PTH stimulates SLC34A1
- FGF1 binds FGFR4 (PMID 10736564)
- FGFR4 stimulates CYP7A1 (PMID 17623664)
- CYP7A1 stimulates [Primary bile acid biosynthesis] (PMID 17623664)
- CYP7A1 stimulates [Secondary bile acid biosynthesis] (PMID 17623664)
- FGF19 binds FGFR4 (PMID 17623664)
- PRR7 binds FBXW7:PRR7 complex (PMID 27458189)
- PRR7 binds SRC (PMID 21460222)
- PRR7 binds GRIN1:GRIN2B:PRR7 complex (PMID 27458189)
- SRC stimulates [Apoptosis] (PMID 21460222)
- FAM193B -> Function unknown
- DOK3 stimulates (ABL1, INPP5D) (PMID 34820053)
- (ABL1, INPP5D) -| (MAPK9, MAPK10, MAPK8) (PMID 34820053)
- PDLIM7 binds TPM2 (PMID 10359609)
- TMED9 stimulates ARFGAP2 (PMID 19296914)
- TMED9 binds (TMED10, TMED2)
- TMED9 binds PTPN2 [endoplasmic reticulum]
- DDX41 binds RNA (PMID 25920683)
- DBN1 binds CXCR4 (PMID 20215400)
- DBN1 binds F-Actin (PMID 20215400)
- PFN3 binds (Phosphatidylinositol 4,5-bisphosphate, Phosphatidylinositol 3-phosphate, Polyproline, Phosphatidylinositol 4-phosphate) (PMID 19419568)
- PFN3 binds Actin (PMID 19419568)
- F12 => [Coagulation cascade] (PMID 2888762)
- GRK6 -| DRD2 (PMID 12718862)
- RGS14 -| (GNAI3, GNAI1) (PMID 17635935)
- RGS14 stimulates (GNAI2, GNAI3) (PMID 17635935)
- RGS14 -> [MAP kinase signaling pathway] (PMID 17635935)
- MXD3 binds MAX (By similarity; PMID 8521822)
- LMAN2 binds High-mannose N-glycan group (By similarity)
- LMAN2 binds N-acetyl-D-galactosamine (By similarity)
- LMAN2 binds O-glycans (By similarity)
- LMAN2 -> involved in ER secretory pathway (By similarity)
- RAB24 -> Involved in autophagy-related processes
- PRELID1 stimulates cardiolipins [mitochondria] (PMID 23931759)
- PRELID1 binds TRIAP1:PRELID1 complex (PMID 23931759)
- JUN => JUN (catalysed by FBXW7:PRR7 complex; PMID 27458189)
- Histone 3 => Histone 3 (catalysed by NSD1; PMID 21196496)
- MYC binds MAX (inhibited by MXD3; PMID 8521822)
- O3-(β-D-xylosyl)-L-serine residue => O3-(4-β-D-galactosyl-β-D-xylosyl)-L-serine residue (catalysed by B4GALT7; Rhea 15297; PMID 24052259)
- UDP-α-D-galactose => UDP (catalysed by B4GALT7; Rhea 15297; PMID 24052259)
- PLCG1 => PLCG1 (catalysed by FGFR4; PMID 7518429)
- PLCG1 stimulates Inositol 1,4,5-trisphosphate
- PLCG1 stimulates Diacylglycerol
- FRS2 => FRS2 (catalysed by FGFR4)
- FRS2 stimulates GAB1
- FRS2 stimulates PIK3R1
- FRS2 stimulates SOS1
- FRS2 -> [PI3K-AKT1 signaling pathway]
- FRS2 stimulates GRB2
- FRS2 => [MAP kinase signaling pathway]
- G protein-coupled receptors => G protein-coupled receptors (catalysed by GRK6)
- G protein-coupled receptors -> Desensitization and internalization
- JUN => JUN (inhibited by FBXW7:PRR7 complex; PMID 27458189)
- JUN -> degradation
- phosphatidic acids [vesicle] is linked to phosphatidic acids [mitochondria]
- (Phosphate, Na⁺) => (Phosphate, Na⁺) (catalysed by SLC34A1; PMID 26047794, 8327470, 12324554, 20335586)
- (Phosphate, Na⁺) => (Phosphate, Na⁺)
- vesicle => vesicle (catalysed by TRIAP1:PRELID1 complex)
- vesicle => vesicle

Also drawn, without a connecting line: MIR4281; MIR1271; phosphatidic acids [vesicle]

Genes and proteins (109): MIR1271, PDLIM7, PTPRN2, DOK3, TMED9, COX5B, PRELID1, COX1, HIGD2A, NSD1, F12, PRR7, MAGED1, SRC, BABAM2, HIC2, UNC5A, FAF2, MAX, LMAN2, SNCA, FRS2, COX5A, ANKS4B, GRIN1, HIP1, SLC34A1, ZNF346, MYC, SNCB, TPM2, RAB24, PTH, COX6A1, TSPAN17, KIAA1191, FGF1, BRCA1, COX7A1, JUN, PLCG1, B4GALT7, PTPN2, GNAI3, TMED10, NELFB, ABHD5, COX8A, FGFR4, DRD2, GNAI2, COX4I1, Histone 3, ABRAXAS1, MAPK9, DBN1, KDM6B, FAM193B, GPRIN1, IGF1R, MAPK10, BRCC3, DDX41, GRB2, USH1C, CDHR5, TMED2, GRIN2B, ARL10, NOP16, PFN3, COX7C, SOS1, PIK3R1, COX3, FBXW7, H2AX, HK3, SIMC1, GAB1, ABL1, NTN1, BARD1, ARFGAP2, FGF19, UIMC1, GRK6, RNF44, EIF4E1B, RGS14, CXCR4, MYO7B, TRIAP1, PNPLA2, LOC100519366, MAPK8, MXD3, GNAI1, HIP1R, COX6C, CYP7A1, COX2, INPP5D, BABAM1, COX7B, CAPN3, EED, ADAM10, CDHR2

Metabolites: Phosphatidylinositol 4,5-bisphosphate, dsDNA, Phosphatidylinositol 3-phosphate, D-fructose-6-phosphate, D-glucose 6-phosphate, 6-Hydroxydopamine, Polyproline, cardiolipins, RNA, D-glucose, O3-(β-D-xylosyl)-L-serine residue, Phosphate, D-fructose, UDP-α-D-galactose, Phosphatidylinositol 4-phosphate, UDP, O3-(4-β-D-galactosyl-β-D-xylosyl)-L-serine residue, High-mannose N-glycan group, phosphatidic acids, N-acetyl-D-galactosamine, O-glycans, Inositol 1,4,5-trisphosphate, Diacylglycerol, Ca²⁺, Staurosporine, Na⁺

Linked pathways: Apoptosis; Primary bile acid biosynthesis; Coagulation cascade; IGF-1 signaling; Netrin signaling pathway; Canonical NF-kB pathway; Protein ubiquitination; MAP kinase signaling pathway; PI3K-AKT1 signaling pathway; Secondary bile acid biosynthesis
Diagram labels: LEGEND; Conversion; Stimulation; Catalysis; Aggregation; Binding; Inhibition; Neurite outgrowth; Phosphorylated; Ubiquitinated; DNA damage repair; Methylated; chr5:175,720,924; ATP-dependent RNA helicase; Accumulation; Renal brush border membrane; Liposome
Notes on components:
- BRCA1-A complex: Complex portal
References:
- Vukotic M et al. (2012) Rcf1 mediates cytochrome oxidase assembly and respirasome formation, revealing heterogeneity of the enzyme complex. Cell Metab. PMID 22342701
- Cool DE et al. (1987) Characterization of the human blood coagulation factor XII gene. Intron/exon gene organization and analysis of the 5'-flanking region. J Biol Chem. PMID 2888762
- Anamika et al. (2014) Molecular basis for impaired DNA damage response function associated with the RAP80 deltaE81 defect. J Biol Chem. PMID 24627472
- Gainetdinov RR et al. (2003) Dopaminergic supersensitivity in G protein-coupled receptor kinase 6-deficient mice. Neuron. PMID 12718862
- Palma F et al. (1996) Purification and characterization of the carboxyl-domain of human hexokinase type III expressed as fusion protein. Mol Cell Biochem. PMID 8717435
- Crawley SW et al. (2014) Intestinal brush border assembly driven by protocadherin-based intermicrovillar adhesion. Cell. PMID 24725409
- Magen D et al. (2010) A loss-of-function mutation in NaPi-IIa and renal Fanconi's syndrome. N Engl J Med. PMID 20335586
- Ono Y et al. (2013) PLEIAD/SIMC1/C5orf25, a novel autolysis regulator for a skeletal-muscle-specific calpain, CAPN3, scaffolds a CAPN3 substrate, CTBP1. J Mol Biol. PMID 23707407
- Hrdinka M et al. (2011) PRR7 is a transmembrane adaptor protein expressed in activated T cells involved in regulation of T cell receptor signaling and apoptosis. J Biol Chem. PMID 21460222
- Treiber T et al. (2017) A Compendium of RNA-Binding Proteins that Regulate MicroRNA Biogenesis. Mol Cell. PMID 28431233
- Potting C et al. (2013) TRIAP1/PRELI complexes prevent apoptosis by mediating intramitochondrial transport of phosphatidic acid. Cell Metab. PMID 23931759
- Guy PM et al. (1999) The PDZ domain of the LIM protein enigma binds to beta-tropomyosin. Mol Biol Cell. PMID 10359609
- Mueller B et al. (2008) SEL1L nucleates a protein complex required for dislocation of misfolded glycoproteins. Proc Natl Acad Sci U S A. PMID 18711132
- Osorio FG et al. (2016) Loss of the proteostasis factor AIRAPL causes myeloid transformation by deregulating IGF-1 signaling. Nat Med. PMID 26692333
- Behnen M et al. (2009) Testis-expressed profilins 3 and 4 show distinct functional characteristics and localize in the acroplaxome-manchette complex in spermatids. BMC Cell Biol. PMID 19419568
- Tahvanainen J et al. (2009) PRELI is a mitochondrial regulator of human primary T-helper cell apoptosis, STAT6, and Th2-cell differentiation. Blood. PMID 18945965
- Burge RG et al. (2014) Structural characterization of interactions between the double-stranded RNA-binding zinc finger protein JAZ and nucleic acids. Biochemistry. PMID 24521053
- Kravchick DO et al. (2016) Synaptonuclear messenger PRR7 inhibits c-Jun ubiquitination and regulates NMDA-mediated excitotoxicity. EMBO J. PMID 27458189
- Cho H et al. (2007) Localization of Gi alpha proteins in the centrosomes and at the midbody: implication for their role in cell division. J Cell Biol. PMID 17635935
- Olzmann JA et al. (2013) Spatial regulation of UBXD8 and p97/VCP controls ATGL-mediated lipid droplet turnover. Proc Natl Acad Sci U S A. PMID 23297223
- Schlingmann KP et al. (2016) Autosomal-Recessive Mutations in SLC34A1 Encoding Sodium-Phosphate Cotransporter 2A Cause Idiopathic Infantile Hypercalcemia. J Am Soc Nephrol. PMID 26047794
- Loo BB et al. (2000) Production and characterization of the extracellular domain of recombinant human fibroblast growth factor receptor 4. Int J Biochem Cell Biol. PMID 10736564
- Luo F et al. (2023) Hypermethylation of HIC2 is a potential prognostic biomarker and tumor suppressor of glioma based on bioinformatics analysis and experiments. CNS Neurosci Ther. PMID 36650953
- Xia Y et al. (2014) Pathogenic mutation of UBQLN2 impairs its interaction with UBXD8 and disrupts endoplasmic reticulum-associated protein degradation. J Neurochem. PMID 24215460
- Williams ME et al. (2003) UNC5H1 induces apoptosis via its juxtamembrane region through an interaction with NRAGE. J Biol Chem. PMID 12598531
- Okazaki N et al. (2002) Protocadherin LKC, a new candidate for a tumor suppressor of colon and liver cancers, its association with contact inhibition of cell proliferation. Carcinogenesis. PMID 12117771
- Magagnin S et al. (1993) Expression cloning of human and rat renal cortex Na/Pi cotransport. Proc Natl Acad Sci U S A. PMID 8327470
- Chen CY et al. (2005) Huntingtin-interacting protein 1 (Hip1) and Hip1-related protein (Hip1R) bind the conserved sequence of clathrin light chains and thereby influence clathrin assembly in vitro and actin distribution in vivo. J Biol Chem. PMID 15533940
- Tsutsui Y et al. (2013) Crystal structures of β-1,4-galactosyltransferase 7 enzyme reveal conformational changes and substrate binding. J Biol Chem. PMID 24052259
- Pria© D et al. (2002) Nephrolithiasis and osteoporosis associated with hypophosphatemia caused by mutations in the type 2a sodium-phosphate cotransporter. N Engl J Med. PMID 12324554
- Hashimoto M et al. (2001) beta-Synuclein inhibits alpha-synuclein aggregation: a possible role as an anti-parkinsonian factor. Neuron. PMID 11683992
- Hurlin PJ et al. (1995) Mad3 and Mad4: novel Max-interacting transcriptional repressors that suppress c-myc dependent transformation and are expressed during neural and epidermal differentiation. EMBO J. PMID 8521822
- Kurosu H et al. (2007) Tissue-specific expression of betaKlotho and fibroblast growth factor (FGF) receptor isoforms determines metabolic activity of FGF19 and FGF21. J Biol Chem. PMID 17623664
- Ylä-Anttila P et al. (2018) Roles for RAB24 in autophagy and disease. Small GTPases. PMID 28463543
- Pa©rez-Marta­nez M et al. (2010) F-actin-binding protein drebrin regulates CXCR4 recruitment to the immune synapse. J Cell Sci. PMID 20215400
- Vainikka S et al. (1994) Signal transduction by fibroblast growth factor receptor-4 (FGFR-4). Comparison with FGFR-1. J Biol Chem. PMID 7518429
- da Costa CA et al. (2003) Beta-synuclein displays an antiapoptotic p53-dependent phenotype and protects neurons from 6-hydroxydopamine-induced caspase 3 activation: cross-talk with alpha-synuclein and implication for Parkinson's disease. J Biol Chem. PMID 12867415
- Polprasert C et al. (2015) Inherited and Somatic Defects in DDX41 in Myeloid Neoplasms. Cancer Cell. PMID 25920683
- Nufer O et al. (2003) Profile-based data base scanning for animal L-type lectins and characterization of VIPL, a novel VIP36-like endoplasmic reticulum protein. J Biol Chem. PMID 12609988
- Wang B et al. (2007) Abraxas and RAP80 form a BRCA1 protein complex required for the DNA damage response. Science. PMID 17525340
- Reyat JS et al. (2017) ADAM10-Interacting Tetraspanins Tspan5 and Tspan17 Regulate VE-Cadherin Expression and Promote T Lymphocyte Transmigration. J Immunol. PMID 28600292
- Mishra M et al. (2011) Characterizing the novel protein p33MONOX. Mol Cell Biochem. PMID 21153684
- Zhou W et al. (2021) miR-654-5p promotes gastric cancer progression via the GPRIN1/NF-kappaB pathway. Open Med (Wars). PMID 34805531
- Qiao Q et al. (2011) The structure of NSD1 reveals an autoregulatory mechanism underlying histone H3K36 methylation. J Biol Chem. PMID 21196496
- Kubacka D et al. (2015) Distinct features of cap binding by eIF4E1b proteins. J Mol Biol. PMID 25463438
- Takashima K et al. (2023) NOP16 is a histone mimetic that regulates Histone H3K27 methylation and gene repression. bioRxiv. PMID 37397991
- Zhang Y et al. (2021) ULK1 Suppresses Osteoclast Differentiation and Bone Resorption via Inhibiting Syk-JNK through DOK3. Oxid Med Cell Longev. PMID 34820053
- Luo R et al. (2009) Arf GAP2 is positively regulated by coatomer and cargo. Cell Signal. PMID 19296914